Coenzyme metabolism > iron-sulfur cluster assembly machinery > plastidial SUF system > assembly phase > SUF-SE sulfur transfer complex > cysteine desulfurase activator component SUF-E2/3
Acer truncatum, MapMan bin assignment (PLAZA 5.0)

Identifier: 7.11.1.1.2.3
Parent bin: Coenzyme metabolism > iron-sulfur cluster assembly machinery > plastidial SUF system > assembly phase > SUF-SE sulfur transfer complex

Genes assigned to this bin (2):
- Atru.chr11.2160
- Atru.chr9.2597
